Protein processing in endoplasmic reticulum - Solidesulfovibrio carbinolicus
KEGG pathway dcb04141
Organism: Solidesulfovibrio carbinolicus (Prokaryotes > Bacteria > Thermodesulfobacteriota > Solidesulfovibrio)
Projected from a reference pathway through KEGG orthologs, so not all of it need apply to this organism.
Class: Genetic Information Processing > Folding, sorting and degradation

The endoplasmic reticulum (ER) is a subcellular organelle where proteins are folded with the help of lumenal chaperones. Newly synthesized peptides enter the ER via the sec61 pore and are glycosylated. Correctly folded proteins are packaged into transport vesicles that shuttle them to the Golgi complex. Misfolded proteins are retained within the ER lumen in complex with molecular chaperones. Proteins that are terminally misfolded bind to BiP and are directed toward degradation through the proteasome in a process called ER-associated degradation (ERAD). Accumulation of misfolded proteins in the ER causes ER stress and activates a signaling pathway called the unfolded protein response (UPR). In certain severe situations, however, the protective mechanisms activated by the UPR are not sufficient to restore normal ER function and cells die by apoptosis.

[Genes]
- C3Y92_04340: molecular chaperone HtpG [K04079]
- C3Y92_02840: heat-shock protein Hsp20 [K13993]
- C3Y92_04345: Hsp20/alpha crystallin family protein [K13993]
- C3Y92_04350: molecular chaperone Hsp20 [K13993]
- C3Y92_06030: Hsp20/alpha crystallin family protein [K13993]
- C3Y92_06050: Hsp20/alpha crystallin family protein [K13993]
